Ubiquitin mediated proteolysis - Pipistrellus kuhlii (Kuhl's pipistrelle)
KEGG pathway pkl04120
Organism: Pipistrellus kuhlii (Kuhl's pipistrelle) (Eukaryotes > Animals > Mammals > Chiroptera)
Derived from the reference map by orthology, which does not show that the pathway is active here.
Class: Genetic Information Processing > Folding, sorting and degradation

[Genes]
* CDC34 (118711786): ubiquitin-conjugating enzyme E2 R1 [K02207; EC 2.3.2.23]
* UBE2R2 (118716402): ubiquitin-conjugating enzyme E2 R2 isoform X1 [K02207; EC 2.3.2.23]
* 118704993: ubiquitin-like [K02927]
* 118705128: ubiquitin-60S ribosomal protein L40-like [K02927]
* 118705305: ubiquitin-like [K02927]
* 118711657: ubiquitin-60S ribosomal protein L40-like [K02927]
* UBA52 (118725813): ubiquitin-60S ribosomal protein L40 [K02927]
* 118728676: ubiquitin-60S ribosomal protein L40-like [K02927]
* 118731177: ubiquitin-like [K02927]
* 118702284: ubiquitin-40S ribosomal protein S27a-like [K02977]
* 118704098: ubiquitin-40S ribosomal protein S27a-like [K02977]
* 118709183: ubiquitin-40S ribosomal protein S27a-like [K02977]
* RPS27A (118717375): ubiquitin-40S ribosomal protein S27a [K02977]
* 118728932: ubiquitin-40S ribosomal protein S27a [K02977]
* 118729933: ubiquitin-40S ribosomal protein S27a-like [K02977]
* 118708118: S-phase kinase-associated protein 1-like [K03094]
* 118708719: S-phase kinase-associated protein 1 [K03094]
* SKP1 (118711893): S-phase kinase-associated protein 1 [K03094]
* 118712644: S-phase kinase-associated protein 1-like [K03094]
* TRAF6 (118712509): TNF receptor-associated factor 6 [K03175; EC 2.3.2.27]
* 118725301: ubiquitin-like modifier-activating enzyme 1 [K03178; EC 6.2.1.45]
* UBA1 (118731747): ubiquitin-like modifier-activating enzyme 1 isoform X1 [K03178; EC 6.2.1.45]
* CUL1 (118714188): cullin-1 isoform X1 [K03347]
* ANAPC1 (118717669): anaphase-promoting complex subunit 1 isoform X1 [K03348]
* ANAPC2 (118707011): anaphase-promoting complex subunit 2 isoform X1 [K03349]
* CDC27 (118726360): cell division cycle protein 27 homolog isoform X1 [K03350]
* ANAPC4 (118708131): anaphase-promoting complex subunit 4 isoform X1 [K03351]
* ANAPC5 (118725452): anaphase-promoting complex subunit 5 isoform X1 [K03352]
* CDC16 (118728369): cell division cycle protein 16 homolog isoform X1 [K03353]
* ANAPC7 (118725459): anaphase-promoting complex subunit 7 isoform X1 [K03354]
* CDC23 (118710706): cell division cycle protein 23 homolog isoform X1 [K03355]
* ANAPC10 (118711399): anaphase-promoting complex subunit 10 isoform X1 [K03357]
* ANAPC11 (118704577): anaphase-promoting complex subunit 11 [K03358]
* CDC26 (118716158): anaphase-promoting complex subunit CDC26 isoform X1 [K03359]
* FBXW11 (118711555): F-box/WD repeat-containing protein 11 isoform X1 [K03362]
* BTRC (118718907): F-box/WD repeat-containing protein 1A isoform X1 [K03362]
* CDC20 (118724083): cell division cycle protein 20 homolog isoform X1 [K03363]
* FZR1 (118731350): fizzy-related protein homolog isoform X1 [K03364]
* RBX1 (118730800): E3 ubiquitin-protein ligase RBX1 [K03868; EC 2.3.2.32]
* CUL3 (118710010): cullin-3 isoform X1 [K03869]
* CUL2 (118728154): cullin-2 isoform X1 [K03870]
* VHL (118715204): von Hippel-Lindau disease tumor suppressor isoform X1 [K03871]
* ELOC (118718369): elongin-C [K03872]
* ELOB (118703180): elongin-B isoform X1 [K03873]
* 118703363: elongin-B-like [K03873]
* 118710244: elongin-B-like [K03873]
* 118722476: elongin-B [K03873]
* SKP2 (118703716): S-phase kinase-associated protein 2 isoform X1 [K03875]
* MAP3K1 (118702681): mitogen-activated protein kinase kinase kinase 1 isoform X1 [K04416; EC 2.7.11.25]
* 118709382: E3 ubiquitin-protein ligase Siah1-like [K04506; EC 2.3.2.27]
* SIAH1 (118720524): E3 ubiquitin-protein ligase SIAH1 [K04506; EC 2.3.2.27]
* 118717864: ubiquitin-conjugating enzyme E2 L3-like [K04552; EC 2.3.2.23]
* UBE2L3 (118725734): ubiquitin-conjugating enzyme E2 L3 isoform X1 [K04552; EC 2.3.2.23]
* 118727875: ubiquitin-conjugating enzyme E2 L3-like isoform X1 [K04552; EC 2.3.2.23]
* 118732163: ubiquitin-conjugating enzyme E2 L3-like [K04552; EC 2.3.2.23]
* UBE2L6 (118712459): ubiquitin/ISG15-conjugating enzyme E2 L6 [K04553; EC 2.3.2.23]
* 118719011: LOW QUALITY PROTEIN: ubiquitin-conjugating enzyme E2 J2-like [K04554; EC 2.3.2.23]
* UBE2J2 (118732027): ubiquitin-conjugating enzyme E2 J2 isoform X1 [K04554; EC 2.3.2.23]
* UBE2G2 (118723236): ubiquitin-conjugating enzyme E2 G2 isoform X1 [K04555; EC 2.3.2.23]
* PRKN (118708853): E3 ubiquitin-protein ligase parkin [K04556; EC 2.3.2.31]
* UBE2K (118707648): ubiquitin-conjugating enzyme E2 K isoform X1 [K04649; EC 2.3.2.23]
* SMURF1 (118710752): E3 ubiquitin-protein ligase SMURF1 isoform X1 [K04678; EC 2.3.2.26]
* SMURF2 (118726315): E3 ubiquitin-protein ligase SMURF2 isoform X1 [K04678; EC 2.3.2.26]
* SOCS1 (118703838): suppressor of cytokine signaling 1 [K04694]
* SOCS3 (118704555): suppressor of cytokine signaling 3 [K04696]
* PIAS1 (118718876): E3 SUMO-protein ligase PIAS1 isoform X1 [K04706; EC 2.3.2.-]
* CBL (118710572): E3 ubiquitin-protein ligase CBL isoform X1 [K04707; EC 2.3.2.27]
* XIAP (118722006): E3 ubiquitin-protein ligase XIAP [K04725; EC 2.3.2.27]
* WWP2 (118720902): NEDD4-like E3 ubiquitin-protein ligase WWP2 [K05630; EC 2.3.2.26]
* ITCH (118708400): E3 ubiquitin-protein ligase Itchy homolog isoform X1 [K05632; EC 2.3.2.26]
* WWP1 (118718496): NEDD4-like E3 ubiquitin-protein ligase WWP1 isoform X1 [K05633; EC 2.3.2.26]
* 118722439: LOW QUALITY PROTEIN: NEDD4-like E3 ubiquitin-protein ligase WWP1 [K05633; EC 2.3.2.26]
* MDM2 (118729242): E3 ubiquitin-protein ligase Mdm2 isoform X1 [K06643; EC 2.3.2.27]
* 118708369: ubiquitin-conjugating enzyme E2 C [K06688; EC 2.3.2.23]
* 118708370: ubiquitin-conjugating enzyme E2 C isoform X1 [K06688; EC 2.3.2.23]
* UBE2D3 (118703443): ubiquitin-conjugating enzyme E2 D3 isoform X1 [K06689; EC 2.3.2.23]
* 118708015: ubiquitin-conjugating enzyme E2 D2-like [K06689; EC 2.3.2.23]
* UBE2D2 (118711653): ubiquitin-conjugating enzyme E2 D2 [K06689; EC 2.3.2.23]
* UBE2D4 (118718000): ubiquitin-conjugating enzyme E2 D4 isoform X1 [K06689; EC 2.3.2.23]
* UBE2D1 (118719239): ubiquitin-conjugating enzyme E2 D1 isoform X1 [K06689; EC 2.3.2.23]
* 118719965: ubiquitin-conjugating enzyme E2 D2-like isoform X1 [K06689; EC 2.3.2.23]
* RHOBTB1 (118719220): rho-related BTB domain-containing protein 1 [K07868]
* RHOBTB2 (118725851): rho-related BTB domain-containing protein 2 [K07868]
* MID1 (118708936): E3 ubiquitin-protein ligase Midline-1 isoform X1 [K08285; EC 2.3.2.27]
* UBB (118704679): polyubiquitin-B [K08770]
* UBC (118710440): polyubiquitin-C isoform X1 [K08770]
* STUB1 (118731659): E3 ubiquitin-protein ligase CHIP [K09561; EC 2.3.2.27]
* PML (118728971): protein PML isoform X1 [K10054; EC 2.3.2.-]
* FBXO2 (118732060): F-box only protein 2 [K10099]
* DDB2 (118713534): DNA damage-binding protein 2 isoform X1 [K10140]
* COP1 (118721272): E3 ubiquitin-protein ligase COP1 isoform X1 [K10143; EC 2.3.2.27]
* RCHY1 (118705202): RING finger and CHY zinc finger domain-containing protein 1 isoform X1 [K10144; EC 2.3.2.27]
* FBXW7 (118711840): F-box/WD repeat-containing protein 7 isoform X1 [K10260]
* FBXW8 (118725285): F-box/WD repeat-containing protein 8 isoform X1 [K10264]
* FBXO4 (118702889): F-box only protein 4 isoform X1 [K10291]
* KLHL9 (118716624): kelch-like protein 9 [K10447]
* KLHL13 (118722070): kelch-like protein 13 isoform X1 [K10447]
* KEAP1 (118731201): kelch-like ECH-associated protein 1 isoform X1 [K10456]
* ERCC8 (118703073): DNA excision repair protein ERCC-8 isoform X1 [K10570]
* DET1 (118704310): DET1 homolog isoform X1 [K10571]
* UBE2A (118722197): ubiquitin-conjugating enzyme E2 A isoform X1 [K10573; EC 2.3.2.23]
* UBE2B (118711895): ubiquitin-conjugating enzyme E2 B isoform X1 [K10574; EC 2.3.2.23]
* UBE2G1 (118726971): ubiquitin-conjugating enzyme E2 G1 [K10575; EC 2.3.2.23]
* UBE2H (118712758): ubiquitin-conjugating enzyme E2 H isoform X1 [K10576; EC 2.3.2.23]
* UBE2I (118703784): SUMO-conjugating enzyme UBC9 isoform X1 [K10577]
* 118708238: SUMO-conjugating enzyme UBC9-like [K10577]
* 118709170: SUMO-conjugating enzyme UBC9-like [K10577]
* 118713624: SUMO-conjugating enzyme UBC9-like [K10577]
* 118719852: SUMO-conjugating enzyme UBC9-like [K10577]
* 118719895: SUMO-conjugating enzyme UBC9-like [K10577]
* 118719908: SUMO-conjugating enzyme UBC9-like [K10577]
* 118719944: SUMO-conjugating enzyme UBC9-like [K10577]
* UBE2J1 (118706078): ubiquitin-conjugating enzyme E2 J1 isoform X1 [K10578; EC 2.3.2.23]
* UBE2M (118712407): NEDD8-conjugating enzyme Ubc12 [K10579; EC 2.3.2.34]
* UBE2N (118730634): ubiquitin-conjugating enzyme E2 N [K10580; EC 2.3.2.23]
* UBE2O (118704473): (E3-independent) E2 ubiquitin-conjugating enzyme isoform X1 [K10581; EC 2.3.2.24]
* UBE2QL1 (118703460): ubiquitin-conjugating enzyme E2Q-like protein 1 isoform X1 [K10582; EC 2.3.2.23]
* UBE2Q2 (118706334): ubiquitin-conjugating enzyme E2 Q2 isoform X1 [K10582; EC 2.3.2.23]
* UBE2Q1 (118721118): ubiquitin-conjugating enzyme E2 Q1 [K10582; EC 2.3.2.23]
* UBE2S (118718056): ubiquitin-conjugating enzyme E2 S [K10583; EC 2.3.2.23]
* UBE2U (118724449): ubiquitin-conjugating enzyme E2 U [K10584; EC 2.3.2.23]
* UBE2Z (118726534): ubiquitin-conjugating enzyme E2 Z [K10585; EC 2.3.2.23]
* BIRC6 (118717126): baculoviral IAP repeat-containing protein 6 isoform X1 [K10586; EC 2.3.2.23]
* UBE3A (118718782): ubiquitin-protein ligase E3A isoform X1 [K10587; EC 2.3.2.26]
* UBE3B (118725715): ubiquitin-protein ligase E3B isoform X1 [K10588; EC 2.3.2.26]
* UBE3C (118716031): ubiquitin-protein ligase E3C isoform X1 [K10589; EC 2.3.2.26]
* TRIP12 (118709882): E3 ubiquitin-protein ligase TRIP12 isoform X1 [K10590; EC 2.3.2.26]
* NEDD4 (118720792): E3 ubiquitin-protein ligase NEDD4 isoform X1 [K10591; EC 2.3.2.26]
* HUWE1 (118714043): E3 ubiquitin-protein ligase HUWE1 isoform X1 [K10592; EC 2.3.2.26]
* UBR5 (118718156): E3 ubiquitin-protein ligase UBR5 isoform X1 [K10593; EC 2.3.2.26]
* HERC1 (118719793): probable E3 ubiquitin-protein ligase HERC1 isoform X1 [K10594; EC 2.3.2.26]
* HERC2 (118719690): E3 ubiquitin-protein ligase HERC2 [K10595; EC 2.3.2.26]
* UBE4A (118710558): ubiquitin conjugation factor E4 A isoform X1 [K10596; EC 2.3.2.27]
* UBE4B (118731956): ubiquitin conjugation factor E4 B isoform X1 [K10597; EC 2.3.2.27]
* PPIL2 (118725729): RING-type E3 ubiquitin-protein ligase PPIL2 isoform X1 [K10598; EC 5.2.1.8]
* PRPF19 (118713654): pre-mRNA-processing factor 19 [K10599; EC 2.3.2.27]
* UBOX5 (118707639): RING finger protein 37 isoform X1 [K10600; EC 2.3.2.27]
* SYVN1 (118714934): E3 ubiquitin-protein ligase synoviolin isoform X1 [K10601; EC 2.3.2.27]
* NHLRC1 (118724177): E3 ubiquitin-protein ligase NHLRC1 [K10602; EC 2.3.2.27]
* AIRE (118724898): autoimmune regulator [K10603]
* MGRN1 (118703350): LOW QUALITY PROTEIN: E3 ubiquitin-protein ligase MGRN1 [K10604; EC 2.3.2.27]
* BRCA1 (118726420): breast cancer type 1 susceptibility protein [K10605; EC 2.3.2.27]
* FANCL (118717387): E3 ubiquitin-protein ligase FANCL isoform X1 [K10606; EC 2.3.2.27]
* TRIM32 (118716097): E3 ubiquitin-protein ligase TRIM32 [K10607; EC 2.3.2.27]
* TRIM37 (118728072): E3 ubiquitin-protein ligase TRIM37 isoform X1 [K10608; EC 2.3.2.27]
* CUL4B (118722001): cullin-4B isoform X1 [K10609]
* CUL4A (118729821): cullin-4A isoform X1 [K10609]
* DDB1 (118707305): DNA damage-binding protein 1 [K10610]
* RNF7 (118715270): RING-box protein 2 isoform X1 [K10611]
* CUL5 (118712556): cullin-5 [K10612]
* CUL7 (118705237): cullin-7 isoform X1 [K10613]
* HERC3 (118727243): probable E3 ubiquitin-protein ligase HERC3 isoform X1 [K10614; EC 2.3.2.26]
* HERC4 (118719188): probable E3 ubiquitin-protein ligase HERC4 isoform X1 [K10615; EC 2.3.2.26]
* SAE1 (118706785): SUMO-activating enzyme subunit 1 [K10684; EC 6.2.1.45]
* UBA2 (118720813): SUMO-activating enzyme subunit 2 [K10685; EC 6.2.1.45]
* UBA3 (118715019): NEDD8-activating enzyme E1 catalytic subunit isoform X1 [K10686; EC 6.2.1.64]
* UBE2F (118709111): NEDD8-conjugating enzyme UBE2F isoform X1 [K10687; EC 2.3.2.34]
* UBE2W (118718368): ubiquitin-conjugating enzyme E2 W [K10688; EC 2.3.2.23, 2.3.2.25]
* UBA7 (118715784): LOW QUALITY PROTEIN: ubiquitin-like modifier-activating enzyme 7 [K10698; EC 6.2.1.45]
* UBA6 (118705859): ubiquitin-like modifier-activating enzyme 6 [K10699; EC 6.2.1.45]
* ANAPC13 (118715318): anaphase-promoting complex subunit 13 [K12456]
* NEDD4L (118708257): E3 ubiquitin-protein ligase NEDD4-like isoform X1 [K13305; EC 2.3.2.26]
* BIRC2 (118712461): baculoviral IAP repeat-containing protein 2 isoform X1 [K16060]
* PIAS2 (118707616): E3 SUMO-protein ligase PIAS2 isoform X1 [K16063; EC 2.3.2.-]
* PIAS3 (118721752): E3 SUMO-protein ligase PIAS3 isoform X1 [K16064; EC 2.3.2.-]
* PIAS4 (118731343): E3 SUMO-protein ligase PIAS4 isoform X1 [K16065; EC 2.3.2.27]
* UBE2E3 (118709368): ubiquitin-conjugating enzyme E2 E3 [K20217; EC 2.3.2.23]
* 118715399: ubiquitin-conjugating enzyme E2 E2 isoform X1 [K20217; EC 2.3.2.23]
* UBE2E1 (118715403): ubiquitin-conjugating enzyme E2 E1 isoform X1 [K20217; EC 2.3.2.23]
* 118724220: ubiquitin-conjugating enzyme E2 E2-like [K20217; EC 2.3.2.23]
* CBLB (118724944): E3 ubiquitin-protein ligase CBL-B isoform X1 [K22517; EC 2.3.2.27]
* CBLC (118713920): LOW QUALITY PROTEIN: E3 ubiquitin-protein ligase CBL-C [K22518; EC 2.3.2.27]
* ANAPC15 (118713450): anaphase-promoting complex subunit 15 isoform X1 [K25228]
* ANAPC16 (118718885): anaphase-promoting complex subunit 16 [K25229]
